A KEGG organism pathway
Organism: Anastrepha ludens (Mexican fruit fly) (Eukaryotes > Animals > Insects > Diptera)
Genes are placed on KEGG's reference pathway by orthology. The organism may not use every step.

## Reactions
* 2-Oxo-3-hydroxy-4-phosphobutanoate <=> O-Phospho-4-hydroxy-L-threonine. O-Phospho-4-hydroxy-L-threonine + 2-Oxoglutarate <=> 2-Oxo-3-hydroxy-4-phosphobutanoate + L-Glutamate (R05085, EC 2.6.1.52). Catalysed by phosphoserine aminotransferase: 128855532.
* Pyridoxine phosphate => Pyridoxal phosphate. Pyridoxine phosphate + Oxygen <=> Hydrogen peroxide + Pyridoxal phosphate (R00278, EC 1.4.3.5). Catalysed by pyridoxamine 5'-phosphate oxidase: sgll (128871006).
* Pyridoxal => Pyridoxal phosphate. ATP + Pyridoxal <=> ADP + Pyridoxal phosphate (R00174, EC 2.7.1.35). Catalysed by pyridoxine kinase: 128859707.
* Pyridoxal phosphate => Pyridoxal. Pyridoxal phosphate + H2O <=> Pyridoxal + Orthophosphate (R00173, EC 3.1.3.74). Catalysed by pyridoxal phosphate phosphatase PHOSPHO2: 128859294, 128859299, 128862492.
* Pyridoxine <=> Pyridoxal. Pyridoxine + Oxygen <=> Pyridoxal + Hydrogen peroxide (R01711, EC 1.4.3.5). Catalysed by pyridoxamine 5'-phosphate oxidase: sgll.
* Pyridoxine => Pyridoxine phosphate. ATP + Pyridoxine <=> ADP + Pyridoxine phosphate (R01909, EC 2.7.1.35). Catalysed by pyridoxine kinase: 128859707.
* Pyridoxine phosphate => Pyridoxine. Pyridoxine + Orthophosphate <=> Pyridoxine phosphate + H2O (R01911, EC 3.1.3.74). Catalysed by pyridoxal phosphate phosphatase PHOSPHO2: 128859294, 128859299, 128862492.
* Pyridoxamine phosphate => Pyridoxal phosphate. Pyridoxamine phosphate + H2O + Oxygen <=> Pyridoxal phosphate + Ammonia + Hydrogen peroxide (R00277, EC 1.4.3.5). Catalysed by pyridoxamine 5'-phosphate oxidase: sgll.
* Pyridoxamine <=> Pyridoxal. Pyridoxamine + H2O + Oxygen <=> Pyridoxal + Ammonia + Hydrogen peroxide (R01710, EC 1.4.3.5). Catalysed by pyridoxamine 5'-phosphate oxidase: sgll.
* Pyridoxamine => Pyridoxamine phosphate. ATP + Pyridoxamine <=> ADP + Pyridoxamine phosphate (R02493, EC 2.7.1.35). Catalysed by pyridoxine kinase: 128859707.
* Pyridoxamine phosphate => Pyridoxamine. Pyridoxamine + Orthophosphate <=> Pyridoxamine phosphate + H2O (R02494, EC 3.1.3.74). Catalysed by pyridoxal phosphate phosphatase PHOSPHO2: 128859294, 128859299, 128862492.

The pathway described above: Vitamin B6 metabolism - Anastrepha ludens (Mexican fruit fly)
KEGG pathway alud00750
Class: Metabolism > Metabolism of cofactors and vitamins
